Phosphatidylethanolamine biosynthesis in Paenibacillus psychroresistens

Class: Phospholipid metabolism. Proteins placed by automatic annotation (unreviewed entries).

Sub-pathway: phosphatidylethanolamine from CDP-diacylglycerol
Step 2 of 2: phosphatidylserine decarboxylase (EC 4.1.1.65). Genes: psd (EHS13_08410, A0A6B8RG27)
  a 1,2-diacyl-sn-glycero-3-phospho-L-serine + H(+) = a 1,2-diacyl-sn-glycero-3-phosphoethanolamine + CO2 [RHEA:20828]
